# Chromatin organisation > histone chaperone activities > CAF1 histone chaperone complex > component CAF1a/FAS1

Organism: Trochodendron aralioides
Source: MapMan bin assignment (PLAZA 5.0)

Genes assigned to this bin (2):
- TAR633G1091
- TAR362G1086

Identifier: 12.2.1.1
Parent bin: Chromatin organisation > histone chaperone activities > CAF1 histone chaperone complex
